# 473414 targets

Organism: Arabidopsis lyrata
Source: PlantRegMap
Method: promoter motif matches that lie in conserved elements or pass the FunTFBS conservation filter

Targets with a functional binding site (FunTFBS) (17):
329573, 472441, 481490, 483251, 483511, 486707, 488205, 489672, 491071, 891044, 900057, 918094, 926301, 932920, 935557, 941241, 941568

Targets with a motif in a conserved element (45):
315545, 316268, 320100, 321348, 326382, 336977, 343571, 472923, 474640, 475572, 477531, 477673, 477709, 478708, 479545, 479675, 479948, 480424, 481115, 482913, 483520, 487232, 489185, 492440, 492977,
492980, 493744, 496217, 888528, 892891, 912452, 919613, 922817, 923008, 925686, 925953, 926450, 927376, 933942, 939699, 939830, 941640, 946435, 950278, 950708
